Organism: Quadrisphaera granulorum. Proteins placed by automatic annotation (unreviewed entries).

Member: molybdopterin molybdotransferase (EC 2.10.1.1). Genes: BXY45_10489 (A0A316AY82)
  adenylyl-molybdopterin + molybdate = Mo-molybdopterin + AMP + H(+) [RHEA:35047]
Member: GTP 3',8-cyclase (EC 4.1.99.22). Genes: moaA (BXY45_1272, A0A315ZTY0)
  GTP + AH2 + S-adenosyl-L-methionine = (8S)-3',8-cyclo-7,8-dihydroguanosine 5'-triphosphate + 5'-deoxyadenosine + L-methionine + A + H(+) [RHEA:49576]
Other members. Genes: BXY45_10488 (A0A316ABM1), BXY45_10487 (A0A316ABT1)

Pathway: molybdopterin biosynthesis (cofactor biosynthesis) in Quadrisphaera granulorum.
